# Thrombocytopenia 5

Organism: Mus musculus
Source: Rat Genome Database disease ontology annotations
Evidence codes: ISO sequence orthology

An autosomal dominant disorder characterized by a decreased number of platelets and a bleeding tendency. Affected individuals have an increased susceptibility to the development of hematologic malignancies, and possibly to solid neoplasms. (OMIM)

Genes annotated directly (2):
- Cldn16 (claudin 16): ISO from ClinVar PMID:25741868
- Etv6 (ets variant 6): ISO from OMIM; ISO from ClinVar PMID:15806161

Identifier: DOID:9005805
Synonyms: THC5; THROMBOCYTOPENIA 5 WITH INCREASED SUSCEPTIBILITY TO MALIGNANCY; THROMBOCYTOPENIA, AUTOSOMAL DOMINANT, 5
Parent terms: is a thrombocytopenia
